Basal transcription factors - Agaricus bisporus var. burnettii JB137-S8
KEGG pathway abp03022
Organism: Agaricus bisporus var. burnettii JB137-S8 (Eukaryotes > Fungi > Basidiomycetes > Agaricomycetes)
Derived from the reference map by orthology, which does not show that the pathway is active here.
Class: Genetic Information Processing > Transcription

Genes
  AGABI1DRAFT_83593 (AGABI1DRAFT83593): hypothetical protein [K03122]
  AGABI1DRAFT_115570 (AGABI1DRAFT115570): hypothetical protein [K03123]
  AGABI1DRAFT_113149 (AGABI1DRAFT113149): hypothetical protein [K03124]
  AGABI1DRAFT_111611 (AGABI1DRAFT111611): hypothetical protein [K03120]
  AGABI1DRAFT_110732 (AGABI1DRAFT110732): hypothetical protein [K23358; EC 2.3.1.48]
  AGABI1DRAFT_67440 (AGABI1DRAFT67440): hypothetical protein [K23358; EC 2.3.1.48]
  AGABI1DRAFT_104011 (AGABI1DRAFT104011): hypothetical protein [K03128]
  AGABI1DRAFT_105377 (AGABI1DRAFT105377): hypothetical protein [K03134]
  AGABI1DRAFT_110185 (AGABI1DRAFT110185): hypothetical protein [K03130]
  AGABI1DRAFT_113151 (AGABI1DRAFT113151): hypothetical protein [K03126]
  AGABI1DRAFT_74664 (AGABI1DRAFT74664): hypothetical protein [K03131]
  AGABI1DRAFT_91466 (AGABI1DRAFT91466): hypothetical protein [K03133]
  AGABI1DRAFT_47495 (AGABI1DRAFT47495): hypothetical protein [K03135]
  AGABI1DRAFT_52998 (AGABI1DRAFT52998): hypothetical protein [K03127]
  AGABI1DRAFT_96937 (AGABI1DRAFT96937): hypothetical protein [K14651]
  AGABI1DRAFT_130505 (AGABI1DRAFT130505): hypothetical protein [K03136]
  AGABI1DRAFT_109474 (AGABI1DRAFT109474): hypothetical protein [K03137]
  AGABI1DRAFT_73332 (AGABI1DRAFT73332): hypothetical protein [K03138]
  AGABI1DRAFT_112060 (AGABI1DRAFT112060): hypothetical protein [K03139; EC 5.6.2.-]
  AGABI1DRAFT_119267 (AGABI1DRAFT119267): hypothetical protein [K03141]
  AGABI1DRAFT_71744 (AGABI1DRAFT71744): hypothetical protein [K03142]
  AGABI1DRAFT_119282 (AGABI1DRAFT119282): hypothetical protein [K03143]
  AGABI1DRAFT_114851 (AGABI1DRAFT114851): hypothetical protein [K03144]
  AGABI1DRAFT_121098 (AGABI1DRAFT121098): hypothetical protein [K10843; EC 5.6.2.4]
  AGABI1DRAFT_118129 (AGABI1DRAFT118129): hypothetical protein [K10844; EC 5.6.2.3]
  AGABI1DRAFT_115178 (AGABI1DRAFT115178): hypothetical protein [K10845]
  AGABI1DRAFT_54850 (AGABI1DRAFT54850): hypothetical protein [K02202; EC 2.7.11.22, 2.7.11.23]
  AGABI1DRAFT_118290 (AGABI1DRAFT118290): hypothetical protein [K10842]
  AGABI1DRAFT_124090 (AGABI1DRAFT124090): hypothetical protein [K06634]
